Organism: Dethiobacter alkaliphilus AHT 1. Proteins placed by automatic annotation (unreviewed entries).

Sub-pathway: propanoate from L-threonine
Step 1 of 4: threonine ammonia-lyase (EC 4.3.1.19). Genes: DealDRAFT_2222 (C0GIB3)
  L-threonine = 2-oxobutanoate + NH4(+) [RHEA:22108]

Pathway: L-threonine degradation via propanoate pathway (amino-acid degradation) in Dethiobacter alkaliphilus AHT 1.
